One subsystem of EMBL GEMs Stenotrophomonas chelatiphaga DSM 21508, a genome-scale metabolic model of Stenotrophomonas chelatiphaga DSM 21508: 6 reactions and 4 genes.
The model file names no subsystems; reactions are grouped by the subsystem or pathway that their identifiers have in BiGG, VMH, KEGG or MetaCyc, so a group may be only a fragment of its pathway.

1. Acyl Carrier Protein Synthase, EC 3.6.1.-
   CoA + H2O → 2 H+ + Pantetheine 4'-phosphate + Adenosine 3',5'-bisphosphate  (cytosol)
   Genes: WP_057507739.1

2. Hydroxymethylpyrimidine kinase (CTP)
   4-Amino-5-hydroxymethyl-2-methylpyrimidine + CTP → 4-Amino-2-methyl-5-phosphomethylpyrimidine + CDP + H+  (cytosol)
   Genes: WP_057508815.1

3. Hydroxymethylpyrimidine kinase (UTP)
   4-Amino-5-hydroxymethyl-2-methylpyrimidine + UTP → 4-Amino-2-methyl-5-phosphomethylpyrimidine + H+ + UDP  (cytosol)
   Genes: WP_057508815.1

4. Hydroxymethylpyrimidine kinase (GTP)
   4-Amino-5-hydroxymethyl-2-methylpyrimidine + GTP → 4-Amino-2-methyl-5-phosphomethylpyrimidine + GDP + H+  (cytosol)
   Genes: WP_057508815.1

5. 2C-methyl-D-erythritol 2,4 cyclodiphosphate dehydratase
   2-C-methyl-D-erythritol 2,4-cyclodiphosphate + H+ + Ferredoxin (reduced form 4:2) → 1-hydroxy-2-methyl-2-(E)-butenyl 4-diphosphate + H2O + Ferredoxin (oxidized form 4:2)  (cytosol)
   Genes: WP_057508155.1

6. Phosphopantothenate-cysteine ligase, EC 6.3.2.5
   D-4'-Phosphopantothenate + CTP + L-Cysteine → N-((R)-4-Phosphopantothenoyl)-L-cysteine + CDP + H+ + Phosphate  (cytosol)
   Genes: WP_057687432.1

Subsystem: Vitamins and Cofactor Biosynthesis